Organism: Pleomassaria siparia CBS 279.74. Proteins placed by automatic annotation (unreviewed entries).

Sub-pathway: (S)-malate from isocitrate
Step 2 of 2: malate synthase (EC 2.3.3.9). Genes: K504DRAFT_372713 (A0A6G1KIL8)
  glyoxylate + acetyl-CoA + H2O = (S)-malate + CoA + H(+) [RHEA:18181]

Pathway: glyoxylate cycle (carbohydrate metabolism) in Pleomassaria siparia CBS 279.74.
